Protein ubiquitination in Orchesella cincta

Class: Protein modification. Proteins placed by automatic annotation (unreviewed entries).

Other members. Genes: Ocin01_20036 (A0A1D2M110), Ocin01_19787 (A0A1D2M1R1), Ocin01_19444 (A0A1D2M2P0), Ocin01_19416 (A0A1D2M2S7), Ocin01_19379 (A0A1D2M2V5), Ocin01_19309 (A0A1D2M323), Ocin01_19311 (A0A1D2M382), Ocin01_19142 (A0A1D2M3J1), Ocin01_18887 (A0A1D2M492), Ocin01_17001 (A0A1D2M9S9), Ocin01_16880 (A0A1D2MA49), Ocin01_15637 (A0A1D2MDF7), Ocin01_15396 (A0A1D2ME48), Ocin01_15149 (A0A1D2MET8), Ocin01_14018 (A0A1D2MI29), Ocin01_14024 (A0A1D2MI46), Ocin01_14017 (A0A1D2MIB4), Ocin01_13694 (A0A1D2MJ36), Ocin01_13016 (A0A1D2MKX2), Ocin01_11896 (A0A1D2MNY5), Ocin01_12042 (A0A1D2MP27), Ocin01_11800 (A0A1D2MPG2), Ocin01_11801 (A0A1D2MQ53), Ocin01_10011 (A0A1D2MUR8), Ocin01_09456 (A0A1D2MVY2), Ocin01_09305 (A0A1D2MWD9), Ocin01_08778 (A0A1D2MY31), Ocin01_08496 (A0A1D2MYV5), Ocin01_08075 (A0A1D2MZY6), Ocin01_07728 (A0A1D2N100), Ocin01_06525 (A0A1D2N4F1), Ocin01_06467 (A0A1D2N4M6), Ocin01_06343 (A0A1D2N540), Ocin01_06485 (A0A1D2N556), Ocin01_06106 (A0A1D2N5S8), Ocin01_05954 (A0A1D2N624), Ocin01_05509 (A0A1D2N7C1), Ocin01_05386 (A0A1D2N7R5), Ocin01_05335 (A0A1D2N7W9), Ocin01_04876 (A0A1D2N971), Ocin01_04864 (A0A1D2N974), Ocin01_04856 (A0A1D2N9C9), Ocin01_04733 (A0A1D2N9K3), Ocin01_04550 (A0A1D2NA30), Ocin01_04248 (A0A1D2NB17), Ocin01_04000 (A0A1D2NBS2), Ocin01_04131 (A0A1D2NBU4), Ocin01_03888 (A0A1D2NC23), Ocin01_03987 (A0A1D2NC59), Ocin01_03610 (A0A1D2ND91), Ocin01_02482 (A0A1D2NG26), Ocin01_02460 (A0A1D2NGJ0), Ocin01_01992 (A0A1D2NHJ2), Ocin01_02149 (A0A1D2NHU2), Ocin01_00687 (A0A1D2NL63), Ocin01_00392 (A0A1D2NLW2), Ocin01_00418 (A0A1D2NLX7), Ocin01_00288 (A0A1D2NM84), Ocin01_00174 (A0A1D2NMM7), Ocin01_00136 (A0A1D2NMP4)
